Gut microbiome atlas model msp_0309: Phenylalanine metabolism
Organism: unclassified Blautia (metagenomic species pangenome msp_0309)
8 reactions.
The model file names no subsystems; reactions are grouped by the subsystem or pathway that their identifiers have in BiGG, VMH, KEGG or MetaCyc, so a group may be only a fragment of its pathway.

- NAD + CoA + Acetaldehyde -> NADH + Acetyl-CoA + H+ in the cytosol. acetaldehyde:NAD+ oxidoreductase (CoA-acetylating) (EC 1.2.1.10), no gene assigned.
- 2-Oxoglutarate + L-Phenylalanine <-> L-Glutamate + Phenylpyruvate in the cytosol. L-Phenylalanine:2-oxoglutarate aminotransferase (EC 2.6.1.1, 2.6.1.1, 2.6.1.9, 2.6.1.5, 2.6.1.57, 2.6.1.58, 2.6.1.9), no gene assigned.
- O2 + Phenylpyruvate -> CO2 + 2-Hydroxyphenylacetate in the cytosol. Phenylpyruvate:oxygen oxidoreductase (hydroxylating,decarboxylating) (EC 1.13.11.27), no gene assigned.
- L-Phenylalanine + H+ -> CO2 + Phenethylamine in the cytosol. L-Phenylalanine carboxy-lyase (EC 4.1.1.28, 4.1.1.53), no gene assigned.
- S-Adenosyl-L-methionine + Caffeoyl-CoA -> S-Adenosyl-homocysteine + H+ + Feruloyl-CoA in the cytosol. S-Adenosyl-L-methionine:caffeoyl-CoA 3-O-methyltransferase (EC 2.1.1.104), no gene assigned.
- NADH + H+ + (E)-Cinnamate -> NAD + Phenylpropanoate in the cytosol. Phenylpropanoate:NAD+ delta2-oxidoreductase (EC 1.3.1.31), no gene assigned.
- H2O + 2-Hydroxy-6-oxonona-2,4-diene-1,9-dioate -> Succinate + H+ + Oxopent-4-enoate in the cytosol. 2-hydroxy-6-ketonona-2,4-dienedioic acid hydrolase (EC 3.7.1.-), no gene assigned.
- H2O + 2-Hydroxy-6-ketononatrienedioate -> H+ + Fumarate + Oxopent-4-enoate in the cytosol. 2-hydroxy-6-ketononotrienedioate hydrolase (EC 3.7.1.-), no gene assigned.